# Chromatin organisation > nucleosome remodeling > other chromatin remodeling activities > SMARCAL1-like group

Organism: Saccharum spontaneum
Source: MapMan bin assignment (PLAZA 5.0)

Chromatin organisation > nucleosome remodeling > other chromatin remodeling activities > SMARCAL1-like group > chromatin remodeling factor (SMARCAL1) (1):
- Sspon.02G0033540-1B

Identifier: 12.4.8.4
Parent bin: Chromatin organisation > nucleosome remodeling > other chromatin remodeling activities
Child terms with annotated genes: Chromatin organisation > nucleosome remodeling > other chromatin remodeling activities > SMARCAL1-like group > chromatin remodeling factor (SMARCAL1) (1)
